EMBL GEMs Capnocytophaga cynodegmi DSM 19736 E6447: genome-scale metabolic model of Capnocytophaga cynodegmi DSM 19736 E6447
Built automatically with CarveMe from the RefSeq genome (Machado et al. 2018, PMID 30192979).

The model has 1245 reactions, 976 metabolites and 435 genes. Metabolites by compartment: cytosol 691, periplasm 166, extracellular space 119.
The model file names no subsystems; reactions are grouped by the subsystem or pathway that their identifiers have in BiGG, VMH, KEGG or MetaCyc, so a group may be only a fragment of its pathway.

Subsystems (reactions, genes):
- Exchange and demand reactions: 117, 0
- Glycerophospholipid metabolism: 107, 8
- Cell Envelope Biosynthesis: 105, 30
- Cofactor and Prosthetic Group Biosynthesis: 91, 76
- Nucleotide Salvage Pathway: 88, 34
- Transport, Inner Membrane: 82, 21
- Transport, Outer Membrane Porin: 60, 3
- Alternate Carbon Metabolism: 50, 38
- Transport: 44, 17
- Lipopolysaccharide Biosynthesis / Recycling: 44, 19
- Membrane Lipid Metabolism: 39, 15
- Transport, extracellular: 31, 15
- Purine and Pyrimidine Biosynthesis: 22, 19
- Inorganic Ion Transport and Metabolism: 22, 8
- Methionine Metabolism: 19, 9
- Tyrosine, Tryptophan, and Phenylalanine Metabolism: 19, 18
- Glycolysis / Gluconeogenesis: 18, 18
- Murein Recycling: 14, 11
- Folate Metabolism: 13, 8
- Transport, Outer Membrane: 12, 5
- Arginine and proline metabolism: 12, 10
- Reactions with no subsystem: 11, 5
- Pentose phosphate pathway: 11, 9
- Murein Biosynthesis: 10, 4
- Cysteine Metabolism: 10, 14
- Citric Acid Cycle: 9, 11
- Threonine and Lysine Metabolism: 9, 8
- 4 hydroxyphenylacetate catabolism: 7, 1
- Glycine and Serine Metabolism: 7, 8
- Valine, leucine, and isoleucine metabolism: 6, 4
- Lipids: 6, 4
- Alanine and Aspartate Metabolism: 6, 7
- Lysine metabolism: 6, 2
- NAD Metabolism: 6, 6
- Pyruvate metabolism: 5, 3
- Nitrogen metabolism: 5, 2
- Valine, leucine and isoleucine degradation: 5, 2
- Anaplerotic Reactions: 5, 6
- Pyrimidine metabolism: 4, 3
- Xylan Metabolism: 4, 1
- Glutamate metabolism: 4, 4
- Amino acids and related molecules: 4, 1
- Riboflavin metabolism: 3, 3
- Nucleotides and nucleic acids: 3, 3
- Nucleotide Metabolism: 3, 3
- Purine metabolism: 3, 2
- Aromatic Compound degradation: 3, 1
- Oxidative Phosphorylation: 3, 5
- Vitamins and Cofactor Biosynthesis: 3, 3
- Energy Metabolism: 3, 1
- Fatty Acid Metabolism: 3, 0
- Sterol Biosynthesis: 3, 1
- Glycine, serine, alanine, and threonine metabolism: 3, 2
- Histidine metabolism: 3, 2
- Fatty Acid Degradation: 2, 2
- Nucleotides: 2, 3
- TCA cycle: 2, 3
- Amino Acid Metabolism: 2, 2
- Starch and sucrose metabolism: 2, 2
- Membrane bioenergetics: 2, 1
- Glucan Metabolism: 2, 1
- Methylglyoxal Metabolism: 2, 2
- Carbohydrates and related molecules: 2, 1
- Biomass and maintenance functions: 2, 3
- Gluconeogenesis: 2, 1
- Respiration: 2, 2
- Ubiquinone and other terpenoid-quinone biosynthesis: 1, 1
- Aminosugars metabolism: 1, 0
- Propanoate metabolism: 1, 0
- IMP Biosynthesis: 1, 2
- Starch metabolism: 1, 1
- Phenylalanine, tyrosine and tryptophan biosynthesis: 1, 2
- Sulfur metabolism: 1, 1
- ARG transport: 1, 0
- Alternate Carbon and Nitrogen source, Amines and Polyamines Metabolism: 1, 1
- Lysine biosynthesis: 1, 1
- Folate biosynthesis: 1, 1
- UTP/CTP de novo Synthesis: 1, 1
- Fatty acid activation: 1, 2
- Central Metabolism: 1, 3
- Galactose metabolism: 1, 0
- Glycine, serine and threonine metabolism: 1, 0
- One carbon pool by folate: 1, 2
- Putative Transporters: 1, 0
- Glycogen Metabolism: 1, 1
- Calvin cycle/Pentose phosphate pathway: 1, 0
- Butanoate metabolism: 1, 1
- Tyrosine metabolism: 1, 1
- Laminarine Metabolism: 1, 1
- Respiratory chain: 1, 0
- Nicotinate and nicotinamide metabolism: 1, 1
- Other: 1, 0
- Nitrite metabolism: 1, 1
- Aromatic Acid Breakdown: 1, 1
- Vitamin B6 metabolism: 1, 1
- Pyridoxine Metabolism: 1, 1
- Alternate Carbon source: 1, 0
- Glyoxylate and dicarboxylate metabolism: 1, 0
- SUCC transport: 1, 1
- FUM transport: 1, 1
- Lipopolysaccharide biosynthesis: 1, 1
- Cofactor and Prosthetic Group Metabolism: 1, 2

Biomass reaction Biomass reaction: 0.000215957 10-Formyltetrahydrofolate + 0.497466 L-Alanine + 0.000215957 S-Adenosyl-L-methionine + 0.286451 L-Arginine + 0.233442 L-Asparagine + 0.233442 L-Aspartate + 52.4155 ATP + 0.00504062 Calcium + 0.00504062 Chloride + 0.000557809 Coenzyme A + 9.68419e-05 Co2+ + 0.129292 CTP + 0.000686609 Cu2+ + 0.0886878 L-Cysteine + 0.0253397 DATP + 0.0261638 DCTP + 0.0261638 DGTP + 0.0253397 DTTP + 0.000215957 Flavin adenine dinucleotide oxidized + 0.00650293 Fe2+ + 0.00756142 Fe3+ + 0.254849 L-Glutamine + 0.254849 L-Glutamate + 0.59329 Glycine + 0.208303 GTP + 47.0666 H2O + 0.0917461 L-Histidine + 0.281354 L-Isoleucine + 0.189029 Potassium + 0.436303 L-Leucine + 0.332324 L-Lysine + 0.148832 L-Methionine + 0.00840103 Magnesium + 0.000215957 5,10-Methylenetetrahydrofolate + 0.000669178 Mn2+ + 9.68419e-05 Menaquinol 8 + 0.00177318 Nicotinamide adenine dinucleotide + 0.000432883 Nicotinamide adenine dinucleotide phosphate + 0.179414 L-Phenylalanine + 0.214074 L-Proline + 0.000215957 Pyridoxal 5'-phosphate + 0.000215957 Riboflavin + 0.208977 L-Serine + 0.004201 Sulfate + 0.000215957 5,6,7,8-Tetrahydrofolate + 0.000215957 Thiamine diphosphate + 0.245675 L-Threonine + 0.0550478 L-Tryptophan + 0.133541 L-Tyrosine + 0.0968419 Undecaprenyl-diphospho-N-acetylmuramoyl-(N-acetylglucosamine)-L-ala-D-glu-meso-2,6-diaminopimeloyl-D-ala-D-ala + 0.139553 UTP + 0.409798 L-Valine + 0.000330231 Zinc => 52.2462 ADP + 52.2462 H+ + 52.242 Phosphate + 0.749462 Diphosphate